Phytohormone action > signalling peptides
Lactuca sativa, MapMan bin assignment (PLAZA 5.0)

Identifier: 11.10
Parent bin: Phytohormone action
Child terms with annotated genes: Phytohormone action > signalling peptides > NCRP (non-cysteine-rich-peptide) category (140); Phytohormone action > signalling peptides > CRP (cysteine-rich-peptide) category (141)

Phytohormone action > signalling peptides > NCRP (non-cysteine-rich-peptide) category (140):
- Lsat_1_v5_gn_0_12421
- Lsat_1_v5_gn_0_29740
- Lsat_1_v5_gn_0_29921
- Lsat_1_v5_gn_0_35980
- Lsat_1_v5_gn_0_43580
- Lsat_1_v5_gn_0_4801
- Lsat_1_v5_gn_1_13700
- Lsat_1_v5_gn_1_15461
- Lsat_1_v5_gn_1_20601
- Lsat_1_v5_gn_1_23041
- Lsat_1_v5_gn_1_23540
- Lsat_1_v5_gn_1_41040
- Lsat_1_v5_gn_1_45060
- Lsat_1_v5_gn_1_45180
- Lsat_1_v5_gn_1_52900
- Lsat_1_v5_gn_2_106661
- Lsat_1_v5_gn_2_118460
- Lsat_1_v5_gn_2_125281
- Lsat_1_v5_gn_2_128681
- Lsat_1_v5_gn_2_129141
- Lsat_1_v5_gn_2_131781
- Lsat_1_v5_gn_2_133720
- Lsat_1_v5_gn_2_133740
- Lsat_1_v5_gn_2_133981
- Lsat_1_v5_gn_2_33040
- Lsat_1_v5_gn_2_45481
- Lsat_1_v5_gn_2_48221
- Lsat_1_v5_gn_2_59680
- Lsat_1_v5_gn_2_80201
- Lsat_1_v5_gn_2_85461
- Lsat_1_v5_gn_3_104501
- Lsat_1_v5_gn_3_10461
- Lsat_1_v5_gn_3_13121
- Lsat_1_v5_gn_3_27400
- Lsat_1_v5_gn_3_27460
- Lsat_1_v5_gn_3_50001
- Lsat_1_v5_gn_3_55440
- Lsat_1_v5_gn_3_57261
- Lsat_1_v5_gn_3_58221
- Lsat_1_v5_gn_3_59220
- Lsat_1_v5_gn_3_84440
- Lsat_1_v5_gn_3_86460
- Lsat_1_v5_gn_3_91380
- Lsat_1_v5_gn_3_91460
- Lsat_1_v5_gn_3_91901
- Lsat_1_v5_gn_4_112260
- Lsat_1_v5_gn_4_12120
- Lsat_1_v5_gn_4_129660
- Lsat_1_v5_gn_4_130821
- Lsat_1_v5_gn_4_13520
- Lsat_1_v5_gn_4_141861
- Lsat_1_v5_gn_4_164020
- Lsat_1_v5_gn_4_16601
- Lsat_1_v5_gn_4_167560
- Lsat_1_v5_gn_4_167580
- Lsat_1_v5_gn_4_167680
- Lsat_1_v5_gn_4_167700
- Lsat_1_v5_gn_4_17220
- Lsat_1_v5_gn_4_17580
- Lsat_1_v5_gn_4_19200
- Lsat_1_v5_gn_4_20841
- Lsat_1_v5_gn_4_26261
- Lsat_1_v5_gn_4_26320
- Lsat_1_v5_gn_4_28141
- Lsat_1_v5_gn_4_75740
- Lsat_1_v5_gn_4_76040
- Lsat_1_v5_gn_4_82020
- Lsat_1_v5_gn_4_95421
- Lsat_1_v5_gn_5_100260
- Lsat_1_v5_gn_5_110561
- Lsat_1_v5_gn_5_117161
- Lsat_1_v5_gn_5_123580
- Lsat_1_v5_gn_5_127180
- Lsat_1_v5_gn_5_127240
- Lsat_1_v5_gn_5_169241
- Lsat_1_v5_gn_5_179960
- Lsat_1_v5_gn_5_22080
- Lsat_1_v5_gn_5_2281
- Lsat_1_v5_gn_5_32121
- Lsat_1_v5_gn_5_97341
- Lsat_1_v5_gn_5_97381
- Lsat_1_v5_gn_5_97421
- Lsat_1_v5_gn_5_97560
- Lsat_1_v5_gn_5_98200
- Lsat_1_v5_gn_5_98220
- Lsat_1_v5_gn_5_98280
- Lsat_1_v5_gn_6_101281
- Lsat_1_v5_gn_6_107920
- Lsat_1_v5_gn_6_108000
- Lsat_1_v5_gn_6_109320
- Lsat_1_v5_gn_6_109340
- Lsat_1_v5_gn_6_109481
- Lsat_1_v5_gn_6_112441
- Lsat_1_v5_gn_6_113501
- Lsat_1_v5_gn_6_25220
- Lsat_1_v5_gn_6_41120
- Lsat_1_v5_gn_6_59821
- Lsat_1_v5_gn_6_6920
- Lsat_1_v5_gn_6_76881
- Lsat_1_v5_gn_6_91520
- Lsat_1_v5_gn_7_102321
- Lsat_1_v5_gn_7_102341
- Lsat_1_v5_gn_7_102441
- Lsat_1_v5_gn_7_104021
- Lsat_1_v5_gn_7_14040
- Lsat_1_v5_gn_7_22421
- Lsat_1_v5_gn_7_23461
- Lsat_1_v5_gn_7_23481
- Lsat_1_v5_gn_7_25601
- Lsat_1_v5_gn_7_45981
- Lsat_1_v5_gn_7_51981
- Lsat_1_v5_gn_7_52001
- Lsat_1_v5_gn_7_52180
- Lsat_1_v5_gn_7_52320
- Lsat_1_v5_gn_7_52380
- Lsat_1_v5_gn_7_52420
- Lsat_1_v5_gn_7_52460
- Lsat_1_v5_gn_7_9081
- Lsat_1_v5_gn_7_91560
- Lsat_1_v5_gn_7_92941
- Lsat_1_v5_gn_8_10241
- Lsat_1_v5_gn_8_136841
- Lsat_1_v5_gn_8_161261
- Lsat_1_v5_gn_8_37041
- Lsat_1_v5_gn_8_44561
- Lsat_1_v5_gn_8_48181
- Lsat_1_v5_gn_8_58141
- Lsat_1_v5_gn_8_63020
- Lsat_1_v5_gn_9_111341
- Lsat_1_v5_gn_9_113360
- Lsat_1_v5_gn_9_114580
- Lsat_1_v5_gn_9_12120
- Lsat_1_v5_gn_9_12880
- Lsat_1_v5_gn_9_24441
- Lsat_1_v5_gn_9_59420
- Lsat_1_v5_gn_9_60260
- Lsat_1_v5_gn_9_64901
- Lsat_1_v5_gn_9_76981
- Lsat_1_v5_gn_9_79221
- Lsat_1_v5_gn_9_87941

Phytohormone action > signalling peptides > CRP (cysteine-rich-peptide) category (141):
Lsat_1_v5_gn_7_54721 Lsat_1_v5_gn_9_125280 Lsat_1_v5_gn_9_52781 Lsat_1_v5_gn_8_70621 Lsat_1_v5_gn_8_110421 Lsat_1_v5_gn_4_173760 Lsat_1_v5_gn_8_27040 Lsat_1_v5_gn_1_6241 Lsat_1_v5_gn_4_165900 Lsat_1_v5_gn_9_95781 Lsat_1_v5_gn_7_62620 Lsat_1_v5_gn_8_25880 Lsat_1_v5_gn_5_132021 Lsat_1_v5_gn_4_162681 Lsat_1_v5_gn_7_31481 Lsat_1_v5_gn_7_62560 Lsat_1_v5_gn_7_54781 Lsat_1_v5_gn_9_121300 Lsat_1_v5_gn_8_55660 Lsat_1_v5_gn_7_114381 Lsat_1_v5_gn_5_76080 Lsat_1_v5_gn_4_74180 Lsat_1_v5_gn_8_97920 Lsat_1_v5_gn_4_167081 Lsat_1_v5_gn_2_9381
Lsat_1_v5_gn_7_63121 Lsat_1_v5_gn_9_89300 Lsat_1_v5_gn_4_162700 Lsat_1_v5_gn_4_162920 Lsat_1_v5_gn_9_107881 Lsat_1_v5_gn_4_162801 Lsat_1_v5_gn_9_95821 Lsat_1_v5_gn_3_135201 Lsat_1_v5_gn_4_172801 Lsat_1_v5_gn_4_173140 Lsat_1_v5_gn_4_167201 Lsat_1_v5_gn_4_159020 Lsat_1_v5_gn_4_74100 Lsat_1_v5_gn_0_16380 Lsat_1_v5_gn_3_24741 Lsat_1_v5_gn_2_90361 Lsat_1_v5_gn_4_167101 Lsat_1_v5_gn_7_62820 Lsat_1_v5_gn_4_129301 Lsat_1_v5_gn_4_167221 Lsat_1_v5_gn_8_88680 Lsat_1_v5_gn_2_131260 Lsat_1_v5_gn_9_97320 Lsat_1_v5_gn_7_64441 Lsat_1_v5_gn_1_70801
Lsat_1_v5_gn_3_101621 Lsat_1_v5_gn_3_89200 Lsat_1_v5_gn_3_41561 Lsat_1_v5_gn_5_76060 Lsat_1_v5_gn_8_26681 Lsat_1_v5_gn_9_39720 Lsat_1_v5_gn_9_16040 Lsat_1_v5_gn_5_190460 Lsat_1_v5_gn_5_53261 Lsat_1_v5_gn_8_88660 Lsat_1_v5_gn_7_34200 Lsat_1_v5_gn_7_62601 Lsat_1_v5_gn_2_31000 Lsat_1_v5_gn_5_104861 Lsat_1_v5_gn_9_43080 Lsat_1_v5_gn_9_112021 Lsat_1_v5_gn_9_66181 Lsat_1_v5_gn_8_25860 Lsat_1_v5_gn_7_62860 Lsat_1_v5_gn_6_59080 Lsat_1_v5_gn_7_16380 Lsat_1_v5_gn_2_117520 Lsat_1_v5_gn_7_15340 Lsat_1_v5_gn_5_159001 Lsat_1_v5_gn_8_27320
Lsat_1_v5_gn_4_167261 Lsat_1_v5_gn_7_62840 Lsat_1_v5_gn_3_64560 Lsat_1_v5_gn_7_62960 Lsat_1_v5_gn_4_172281 Lsat_1_v5_gn_3_15001 Lsat_1_v5_gn_4_167321 Lsat_1_v5_gn_7_63340 Lsat_1_v5_gn_2_69401 Lsat_1_v5_gn_9_31921 Lsat_1_v5_gn_7_44661 Lsat_1_v5_gn_4_173121 Lsat_1_v5_gn_7_114360 Lsat_1_v5_gn_7_63440 Lsat_1_v5_gn_3_49620 Lsat_1_v5_gn_7_63020 Lsat_1_v5_gn_4_162200 Lsat_1_v5_gn_5_104901 Lsat_1_v5_gn_1_34341 Lsat_1_v5_gn_4_162500 Lsat_1_v5_gn_1_23380 Lsat_1_v5_gn_9_4720 Lsat_1_v5_gn_8_88640 Lsat_1_v5_gn_4_162220 Lsat_1_v5_gn_1_129340
Lsat_1_v5_gn_1_56481 Lsat_1_v5_gn_5_182700 Lsat_1_v5_gn_4_162541 Lsat_1_v5_gn_5_7061 Lsat_1_v5_gn_8_62881 Lsat_1_v5_gn_9_10681 Lsat_1_v5_gn_9_88520 Lsat_1_v5_gn_4_162821 Lsat_1_v5_gn_7_15460 Lsat_1_v5_gn_7_15300 Lsat_1_v5_gn_7_115400 Lsat_1_v5_gn_2_77680 Lsat_1_v5_gn_2_84540 Lsat_1_v5_gn_8_108600 Lsat_1_v5_gn_5_174761 Lsat_1_v5_gn_7_104080 Lsat_1_v5_gn_4_181920 Lsat_1_v5_gn_8_53380 Lsat_1_v5_gn_0_26241 Lsat_1_v5_gn_7_66640 Lsat_1_v5_gn_7_15400 Lsat_1_v5_gn_9_90260 Lsat_1_v5_gn_5_80600 Lsat_1_v5_gn_5_80540 Lsat_1_v5_gn_6_101960
Lsat_1_v5_gn_7_44721 Lsat_1_v5_gn_9_92180 Lsat_1_v5_gn_5_3180 Lsat_1_v5_gn_1_35720 Lsat_1_v5_gn_4_109081 Lsat_1_v5_gn_2_69421 Lsat_1_v5_gn_4_162900 Lsat_1_v5_gn_7_44760 Lsat_1_v5_gn_5_135480 Lsat_1_v5_gn_8_27081 Lsat_1_v5_gn_5_34461 Lsat_1_v5_gn_7_31340 Lsat_1_v5_gn_9_97601 Lsat_1_v5_gn_7_44480 Lsat_1_v5_gn_2_47681 Lsat_1_v5_gn_7_31420
